TRNA-queuosine biosynthesis in Taishania pollutisoli

Class: tRNA modification. Proteins placed by automatic annotation (unreviewed entries).

Member: tRNA-guanosine(34) preQ1 transglycosylase (EC 2.4.2.29). Genes: tgt (H9Y05_07050, A0A8J6U261)
  7-aminomethyl-7-carbaguanine + guanosine(34) in tRNA = 7-aminomethyl-7-carbaguanosine(34) in tRNA + guanine [RHEA:24104]
Member: S-adenosylmethionine:tRNA ribosyltransferase-isomerase (EC 2.4.99.17). Genes: queA (H9Y05_14130, A0A8J6PFQ7)
  7-aminomethyl-7-carbaguanosine(34) in tRNA + S-adenosyl-L-methionine = epoxyqueuosine(34) in tRNA + adenine + L-methionine + 2 H(+) [RHEA:32155]
Member: epoxyqueuosine reductase (EC 1.17.99.6). Genes: queG (H9Y05_02360, A0A8J6PH48)
  epoxyqueuosine(34) in tRNA + AH2 = queuosine(34) in tRNA + A + H2O [RHEA:32159]
